Organism: Streptomyces cacaoi. Proteins placed by automatic annotation (unreviewed entries).

Sub-pathway: D-alanine from L-alanine
Step 1 of 1: alanine racemase (EC 5.1.1.1). Genes: alr (SCA03_13310, A0A4Y3QXV0)
  L-alanine = D-alanine [RHEA:20249]

Pathway: D-alanine biosynthesis (amino-acid biosynthesis) in Streptomyces cacaoi.
